Vibrio_splendidus_S43_bc38_testmultiplegenomes (TheMEMOLab/SalmonMicrobialGenomeAtlas_SMGA): Nucleotide salvage pathway
Organism: Vibrio splendidus
4 reactions and 4 genes.

reaction | equation | compartment | EC | gene rule | PMID
Adenine Phosphoribosyltransferase | Adenine + 5-Phospho-alpha-D-ribose 1-diphosphate -> AMP + Diphosphate | cytosol | 2.4.2.7, 2.4.2.8 | Vibrio_splendidus_S43_bc38__testmultiplegenomes.RAST.CDS.916 | -
Guanine Phosphoribosyltransferase | Guanine + 5-Phospho-alpha-D-ribose 1-diphosphate -> GMP + Diphosphate | cytosol | 2.4.2.22, 2.4.2.7, 2.4.2.8 | Vibrio_splendidus_S43_bc38__testmultiplegenomes.RAST.CDS.513 or Vibrio_splendidus_S43_bc38__testmultiplegenomes.RAST.CDS.655 | -
Hypoxanthine Phosphoribosyltransferase (Hypoxanthine) | Hypoxanthine + 5-Phospho-alpha-D-ribose 1-diphosphate -> IMP + Diphosphate | cytosol | 2.4.2.8 | Vibrio_splendidus_S43_bc38__testmultiplegenomes.RAST.CDS.513 | -
uracil phosphoribosyltransferase | 5-Phospho-alpha-D-ribose 1-diphosphate + uracil -> Diphosphate + UMP | cytosol | 2.4.2.9 | Vibrio_splendidus_S43_bc38__testmultiplegenomes.RAST.CDS.760 | -